# Vancomycin resistance - Pseudomonas rhodesiae
KEGG pathway prx01502
Organism: Pseudomonas rhodesiae (Prokaryotes > Bacteria > other Gammaproteobacteria > Pseudomonas)
Derived from the reference map by orthology, which does not show that the pathway is active here.
Class: Human Diseases > Drug resistance: antimicrobial

Vancomycin (VCM) is a glycopeptide antibiotic agent that inhibits the synthesis of peptidolgycan in the production of bacterial cell walls. It is active in most Gram-positive bacteria and acts by binding to the D-Ala-D-Ala C-terminus of pentapeptide, thus blocking the addition of subunits to the peptidoglycan backbone. The resistance to VCM was first described among enterococci in the late 1980s in Europe. Subsequently, vancomycin-resistant enteococci (VRE) have been observed in many countries. The genes encoding resistance are carried on plasmids that can tranfer themselves from cell to cell and on tranponsons that can jump from plamids to the chromosome. Up to now, at least six resistance operon types are characterized, namely VanA, VanB, VanC, VanD, VanE and VanG. The VanA and VanB operons are detected on plasmids or in the chromosome, whereas the rest are found in the chromosome. In addition, Streptomyces, which is non-pathogenic, non-glycopeptide-producing actinomycete, also shows high-level resistance to VCM. In Streptomyces, novel genes (vanK and vanJ) are characterized with no counterparts found in the resistance clusters of pathogenic bacteria. The expression of vancomycin resistance pathway is induced by the VanS-VanR two component system, and D-Ala-D-Lac or D-Ala-D-Ser dipsipeptides are formed in place of D-Ala-D-Ala dipeptide. Thus, VCM cannot bind to pentadepsipeptide[D-Lac] or pentadepsipeptide[D-Ser]. The D-Ala-D-Lac variation shows high levels of resistance to VCM, especially in VanA type, wheras the D-Ala-D-Ser variation shows low levels of resistance. The modified pepidoglycan can interact with cross-linking enzymes (PBPs), thus cell wall is successfully formed.

Genes
ddlA (HRH33_04360): D-alanine--D-alanine ligase [K01921; EC 6.3.2.4]
HRH33_05590: D-alanine--D-alanine ligase [K01921; EC 6.3.2.4]
alr (HRH33_00030): alanine racemase [K01775; EC 5.1.1.1]
HRH33_05560: UDP-N-acetylmuramoyl-tripeptide--D-alanyl-D-alanine ligase [K01929; EC 6.3.2.10]
HRH33_05565: phospho-N-acetylmuramoyl-pentapeptide-transferase [K01000; EC 2.7.8.13]
murG (HRH33_05580): undecaprenyldiphospho-muramoylpentapeptide beta-N-acetylglucosaminyltransferase [K02563; EC 2.4.1.227]
